Organism: Avicennia marina
Source: MapMan bin assignment (PLAZA 5.0)

Genes assigned to this bin (1):
- MSTRG.6429

MapMan bin: Protein homeostasis > ubiquitin-proteasome system > N-degron pathways > Arg/N-degron pathway > N-terminal modification > Nt-glutamine amidase (NTAQ)
Identifier: 19.2.1.2.1.3
Parent bin: Protein homeostasis > ubiquitin-proteasome system > N-degron pathways > Arg/N-degron pathway > N-terminal modification
